Organism: Natrononativus amylolyticus CGA73, genome GCF_024362525.1 (Euryarchaeota); 10 of 16 orthologous groups of one pathway present.

- GltA, Citrate synthase (COG0372; EC 2.3.3.16): NMQ11_RS12170 (WP_255168520.1, 380 aa), NMQ11_RS13765 (WP_255169023.1, 378 aa)
  oxaloacetate + acetyl-CoA + H2O = citrate + CoA + H(+)
- AcnA, Aconitase A (COG1048; EC 4.2.1.3): NMQ11_RS06580 (WP_255170615.1, 656 aa), NMQ11_RS08195 (WP_255167041.1, 908 aa)
  citrate = D-threo-isocitrate
- Icd, Isocitrate dehydrogenase (COG0538; EC 1.1.1.42): NMQ11_RS05330 (WP_255170372.1, 422 aa)
  D-threo-isocitrate + NADP(+) = 2-oxoglutarate + CO2 + NADPH
- LeuB, Isocitrate dehydrogenase (COG0473; EC 1.1.1.42): NMQ11_RS11590 (WP_255168287.1, 326 aa)
  D-threo-isocitrate + NADP(+) = 2-oxoglutarate + CO2 + NADPH
- SucD, Succinyl-CoA synthetase, alpha subunit (COG0074; EC 6.2.1.5): NMQ11_RS08350 (WP_255167091.1, 289 aa)
  succinate + ATP + CoA = succinyl-CoA + ADP + phosphate
- SucC, Succinyl-CoA synthetase, beta subunit (COG0045; EC 6.2.1.5): NMQ11_RS08345 (WP_255167089.1, 381 aa)
  succinate + ATP + CoA = succinyl-CoA + ADP + phosphate
- SdhA, Succinate dehydrogenase, flavoprotein subunit (COG1053; EC 1.3.5.1): NMQ11_RS01345 (WP_255169590.1, 615 aa)
  a quinone + succinate = fumarate + a quinol
- SdhB/FrdB, Succinate dehydrogenase, Fe-S protein subunit (COG0479; EC 1.3.5.1): NMQ11_RS01350 (WP_255169591.1, 296 aa)
  a quinone + succinate = fumarate + a quinol
- FumC, Fumarase hydratase, class II (COG0114; EC 4.2.1.2): NMQ11_RS07430 (WP_255170767.1, 469 aa)
  (S)-malate = fumarate + H2O
- Mdh, Malate dehydrogenase (COG0039; EC 1.1.1.37): NMQ11_RS15400 (WP_255169332.1, 304 aa)
  (S)-malate + NAD(+) = oxaloacetate + NADH + H(+)
Not found in this genome: AcnB (COG1049), IcdM (COG2838), SucA (COG0567), TtdA (COG1951), FumA (COG1838), AllD (COG2055)

Pathway or system: TCA cycle.
